Nutrient uptake > phosphorus assimilation > phosphate signalling > regulatory protein (SPX)
Digitaria exilis, MapMan bin assignment (PLAZA 5.0)

Identifier: 25.3.1.2
Parent bin: Nutrient uptake > phosphorus assimilation > phosphate signalling

Genes assigned to this bin (10):
Dexi1A01G0008400, Dexi1B01G0008040, Dexi4A01G0016780, Dexi4B01G0016580, Dexi5A01G0017030, Dexi5B01G0017370, Dexi9A01G0002630, Dexi9A01G0024450, Dexi9B01G0023690, Dexi9B01G0023700
